Photosynthesis > photophosphorylation > photosystem II > PS-II complex > component PsbZ
Physcomitrium patens, MapMan bin assignment (MapMan store resource 542)

Identifier: 1.1.1.2.14
Parent bin: Photosynthesis > photophosphorylation > photosystem II > PS-II complex

Genes assigned to this bin (1):
- q6yxp0|q6yxp0_phypa
